# Pyrimidine metabolism - Niallia tiangongensis
KEGG pathway ntgc00240
Organism: Niallia tiangongensis (Prokaryotes > Bacteria > Bacilli > Niallia)
The steps and any description are KEGG's general ones. This genome's genes are matched to them by orthology.
Class: Metabolism > Nucleotide metabolism

Pyrimidine ribonucleotide biosynthesis, UMP => UDP/UTP,CDP/CTP (module M00052, complete in this genome):
Step 1: UMP <=> UDP. ATP + UMP <=> ADP + UDP (R00158, EC 2.7.4.22). Catalysed by uridylate kinase: pyrH (AB3U99_10035).
Step 2: UDP <=> UTP. ATP + UDP <=> ADP + UTP (R00156, EC 2.7.4.6). Catalysed by nucleoside-diphosphate kinase: ndk (AB3U99_14515).
Step 3: UTP => CTP. ATP + UTP + Ammonia <=> ADP + Orthophosphate + CTP (R00571, EC 6.3.4.2). Catalysed by CTP synthase: AB3U99_22705. Alternatively: ATP + UTP + L-Glutamine + H2O <=> ADP + Orthophosphate + CTP + L-Glutamate (R00573, EC 6.3.4.2). Catalysed by CTP synthase: AB3U99_22705.
Step 4: CTP <=> CDP. ATP + CDP <=> ADP + CTP (R00570, EC 2.7.4.6). Catalysed by nucleoside-diphosphate kinase: ndk.

Deoxyribonucleotide biosynthesis, ADP/GDP/CDP/UDP => dATP/dGTP/dCTP/dUTP (module M00053, complete in this genome):
Step 1: ADP => dADP. dADP + Thioredoxin disulfide + H2O <=> Thioredoxin + ADP (R02017, EC 1.17.4.1). Catalysed by ribonucleoside-diphosphate reductase alpha chain: AB3U99_13245; ribonucleoside-diphosphate reductase beta chain: AB3U99_13250.
Step 2: dADP => dATP. ATP + dADP <=> ADP + dATP (R01137, EC 2.7.4.6). Catalysed by nucleoside-diphosphate kinase: ndk.
Step 3: New starting compound: GDP => dGDP. dGDP + Thioredoxin disulfide + H2O <=> GDP + Thioredoxin (R02019, EC 1.17.4.1). Catalysed by ribonucleoside-diphosphate reductase alpha chain: AB3U99_13245; ribonucleoside-diphosphate reductase beta chain: AB3U99_13250.
Step 4: dGDP => dGTP. ATP + dGDP <=> ADP + dGTP (R01857, EC 2.7.4.6). Catalysed by nucleoside-diphosphate kinase: ndk.
Step 5: New starting compound: CDP => dCDP. dCDP + Thioredoxin disulfide + H2O <=> Thioredoxin + CDP (R02024, EC 1.17.4.1). Catalysed by ribonucleoside-diphosphate reductase alpha chain: AB3U99_13245; ribonucleoside-diphosphate reductase beta chain: AB3U99_13250.
Step 6: dCDP <=> dCTP. ATP + dCDP <=> ADP + dCTP (R02326, EC 2.7.4.6). Catalysed by nucleoside-diphosphate kinase: ndk.
Step 7: New starting compound: UDP => dUDP. dUDP + Thioredoxin disulfide + H2O <=> Thioredoxin + UDP (R02018, EC 1.17.4.1). Catalysed by ribonucleoside-diphosphate reductase alpha chain: AB3U99_13245; ribonucleoside-diphosphate reductase beta chain: AB3U99_13250.
Step 8: dUDP <=> dUTP. ATP + dUDP <=> ADP + dUTP (R02331, EC 2.7.4.6). Catalysed by nucleoside-diphosphate kinase: ndk.

Pyrimidine degradation, uracil => beta-alanine, thymine => 3-aminoisobutanoate (module M00046, partly present):
Step 1: Uracil <=> 5,6-Dihydrouracil. 5,6-Dihydrouracil + NAD+ <=> Uracil + NADH + H+ (R00977, EC 1.3.1.1). Catalysed by dihydropyrimidine dehydrogenase (NAD+) subunit PreA: preA (AB3U99_20145).
Step 2: 5,6-Dihydrouracil <=> 3-Ureidopropionate. 5,6-Dihydrouracil + H2O <=> 3-Ureidopropionate (R02269, EC 3.5.2.2). Catalysed by dihydropyrimidinase: hydA (AB3U99_20140).
Step 3: 3-Ureidopropionate => beta-Alanine. 3-Ureidopropionate + H2O <=> beta-Alanine + CO2 + Ammonia (R00905, EC 3.5.1.6). Catalysed by beta-ureidopropionase / N-carbamoyl-L-amino-acid hydrolase: AB3U99_05120, AB3U99_20125.
Step 4: New starting compound: Thymine <=> (R)-5,6-Dihydrothymine. (R)-5,6-Dihydrothymine + NAD+ <=> Thymine + NADH + H+ (R11026, EC 1.3.1.1). Catalysed by dihydropyrimidine dehydrogenase (NAD+) subunit PreA: preA.
Step 5: (R)-5,6-Dihydrothymine <=> (R)-3-Ureidoisobutyrate. (R)-5,6-Dihydrothymine + H2O <=> (R)-3-Ureidoisobutyrate (R03055, EC 3.5.2.2). Catalysed by dihydropyrimidinase: hydA.
Step 6: (R)-3-Ureidoisobutyrate => (R)-3-Amino-2-methylpropanoate. (R)-3-Ureidoisobutyrate + H2O <=> (R)-3-Amino-2-methylpropanoate + CO2 + Ammonia (R04666, EC 3.5.1.6). Catalysed by beta-ureidopropionase / N-carbamoyl-L-amino-acid hydrolase: AB3U99_05120, AB3U99_20125.

De novo pyrimidine biosynthesis, glutamine (+ PRPP) => UMP (module M00051, partly present):
Step 1: L-Glutamine => Carbamoyl phosphate. 2 ATP + L-Glutamine + HCO3- + H2O <=> 2 ADP + Orthophosphate + L-Glutamate + Carbamoyl phosphate (R00575, EC 6.3.5.5). Catalysed by carbamoyl-phosphate synthase large subunit: AB3U99_06515, carB (AB3U99_09465), AB3U99_19670; carbamoyl-phosphate synthase small subunit: AB3U99_06510, AB3U99_09460.
Step 2: Carbamoyl phosphate => N-Carbamoyl-L-aspartate. Carbamoyl phosphate + L-Aspartate <=> Orthophosphate + N-Carbamoyl-L-aspartate (R01397, EC 2.1.3.2). Catalysed by aspartate carbamoyltransferase catalytic subunit: AB3U99_09450.
Step 3: N-Carbamoyl-L-aspartate <=> (S)-Dihydroorotate. (S)-Dihydroorotate + H2O <=> N-Carbamoyl-L-aspartate (R01993, EC 3.5.2.3). Catalysed by dihydroorotase: AB3U99_09455.
Step 4: (S)-Dihydroorotate <=> Orotate. (S)-Dihydroorotate + NAD+ <=> Orotate + H+ + NADH (R01869, EC 1.3.1.14). Catalysed by dihydroorotate dehydrogenase (NAD+) catalytic subunit: AB3U99_09475.
Step 5: Orotate + 5-Phospho-alpha-D-ribose 1-diphosphate <=> Orotidine 5'-phosphate. Orotidine 5'-phosphate + Diphosphate <=> Orotate + 5-Phospho-alpha-D-ribose 1-diphosphate (R01870, EC 2.4.2.10). Catalysed by orotate phosphoribosyltransferase: pyrE (AB3U99_09485).
Step 6: Orotidine 5'-phosphate => UMP. Orotidine 5'-phosphate <=> UMP + CO2 (R00965, EC 4.1.1.23). Catalysed by orotidine-5'-phosphate decarboxylase: pyrF (AB3U99_09480).

Pyrimidine deoxyribonucleotide biosynthesis, UDP => dTTP (module M00938, partly present):
Step 1: UDP => dUDP. Reaction R02018 (AB3U99_13245, AB3U99_13250), as in step 7 of module M00053.
Step 2: dUDP <=> dUTP. Reaction R02331 (ndk), as in step 8 of module M00053.
Step 3: dUTP => dUMP. Reaction R02100. No gene is listed for this step.
Step 4: dUMP => dTMP. dUMP + 5,10-Methylenetetrahydrofolate <=> Dihydrofolate + dTMP (R02101, EC 2.1.1.45). Catalysed by thymidylate synthase: AB3U99_14000.
Step 5: dTMP => dTDP. ATP + dTMP <=> ADP + dTDP (R02094, EC 2.7.4.9). Catalysed by dTMP kinase: tmk (AB3U99_00225).
Step 6: dTDP <=> dTTP. ATP + dTDP <=> ADP + dTTP (R02093, EC 2.7.4.6). Catalysed by nucleoside-diphosphate kinase: ndk.

Further reactions:
  (Z)-3-Ureidoacrylate peracid => (Z)-3-Peroxyaminoacrylate. (Z)-3-Ureidoacrylate peracid + H2O <=> (Z)-3-Peroxyaminoacrylate + Carbamate (R09947, EC 3.5.1.110). Catalysed by ureidoacrylate peracid hydrolase: AB3U99_05215, AB3U99_20040.
  Uracil => UMP. UMP + Diphosphate <=> Uracil + 5-Phospho-alpha-D-ribose 1-diphosphate (R00966, EC 2.4.2.9). Catalysed by uracil phosphoribosyltransferase: upp (AB3U99_22550); pyrimidine operon attenuation protein / uracil phosphoribosyltransferase: pyrR (AB3U99_09440).
  UMP => Uridine. UMP + H2O <=> Uridine + Orthophosphate (R00963, EC 3.1.3.5). Catalysed by 5'/3'-nucleotidase: surE (AB3U99_02520); 5'-nucleotidase / UDP-sugar diphosphatase: AB3U99_05445.
  Uridine => UMP. ATP + Uridine <=> ADP + UMP (R00964, EC 2.7.1.48). Catalysed by uridine kinase: udk (AB3U99_16170).
  Uracil <=> Pseudouridine 5'-phosphate. Uracil + D-Ribose 5-phosphate <=> Pseudouridine 5'-phosphate + H2O (R01055, EC 4.2.1.70). Catalysed by pseudouridylate synthase: AB3U99_03535.
  Uridine => UMP. UTP + Uridine <=> UDP + UMP (R00967). Catalysed by uridine kinase: udk.
  Uridine => UMP. GTP + Uridine <=> GDP + UMP (R00968, EC 2.7.1.48). Catalysed by uridine kinase: udk.
  Uridine => UMP. ITP + Uridine <=> IDP + UMP (R00970). Catalysed by uridine kinase: udk.
  Uridine <=> Uracil. Uridine + Orthophosphate <=> Uracil + alpha-D-Ribose 1-phosphate (R01876, EC 2.4.2.2). Catalysed by pyrimidine-nucleoside phosphorylase: AB3U99_14820.
  Uridine => UMP. dGTP + Uridine <=> dGDP + UMP (R01880). Catalysed by uridine kinase: udk.
  Uridine => UMP. dTTP + Uridine <=> dTDP + UMP (R02097). Catalysed by uridine kinase: udk.
  Uridine => UMP. dCTP + Uridine <=> dCDP + UMP (R02327). Catalysed by uridine kinase: udk.
  Uridine => UMP. dUTP + Uridine <=> dUDP + UMP (R02332). Catalysed by uridine kinase: udk.
  dUMP => dUDP. ATP + dUMP <=> ADP + dUDP (R02098, EC 2.7.4.9). Catalysed by dTMP kinase: tmk.
  dUMP => Deoxyuridine. dUMP + H2O <=> Deoxyuridine + Orthophosphate (R02102, EC 3.1.3.5). Catalysed by 5'/3'-nucleotidase: surE; 5'-nucleotidase / UDP-sugar diphosphatase: AB3U99_05445.
  Deoxyuridine => dUMP. ATP + Deoxyuridine <=> ADP + dUMP (R02099, EC 2.7.1.21). Catalysed by thymidine kinase: AB3U99_22670.
  Deoxyuridine <=> Uracil. Deoxyuridine + Orthophosphate <=> Uracil + 2-Deoxy-D-ribose 1-phosphate (R02484, EC 2.4.2.2). Catalysed by pyrimidine-nucleoside phosphorylase: AB3U99_14820.
  dTMP => Thymidine. dTMP + H2O <=> Thymidine + Orthophosphate (R01569, EC 3.1.3.5). Catalysed by 5'/3'-nucleotidase: surE; 5'-nucleotidase / UDP-sugar diphosphatase: AB3U99_05445.
  Thymidine => dTMP. ATP + Thymidine <=> ADP + dTMP (R01567, EC 2.7.1.21). Catalysed by thymidine kinase: AB3U99_22670.
  Thymidine <=> Thymine + 2-Deoxy-D-ribose 1-phosphate. Thymidine + Orthophosphate <=> Thymine + 2-Deoxy-D-ribose 1-phosphate (R01570, EC 2.4.2.2). Catalysed by pyrimidine-nucleoside phosphorylase: AB3U99_14820.
  Ureidoacrylate => Aminoacrylate + Carbamate. Ureidoacrylate + H2O <=> Aminoacrylate + Carbamate (R09980, EC 3.5.1.110). Catalysed by ureidoacrylate peracid hydrolase: AB3U99_05215, AB3U99_20040.
  Cytosine <=> Cytidine. Cytidine + Orthophosphate <=> Cytosine + alpha-D-Ribose 1-phosphate (R02296, EC 2.4.2.2). Catalysed by pyrimidine-nucleoside phosphorylase: AB3U99_14820.
  Cytidine => CMP. ATP + Cytidine <=> ADP + CMP (R00513, EC 2.7.1.48). Catalysed by uridine kinase: udk.
  CMP => Cytidine. CMP + H2O <=> Cytidine + Orthophosphate (R00511, EC 3.1.3.5). Catalysed by 5'/3'-nucleotidase: surE; 5'-nucleotidase / UDP-sugar diphosphatase: AB3U99_05445.
  Cytidine => CMP. UTP + Cytidine <=> UDP + CMP (R00516). Catalysed by uridine kinase: udk.
  CMP <=> CDP. ATP + CMP <=> ADP + CDP (R00512, EC 2.7.4.25). Catalysed by CMP/dCMP kinase: cmk (AB3U99_14585).
  dCMP => dUMP. dCMP + H2O <=> dUMP + Ammonia (R01663, EC 3.5.4.12). Catalysed by dCMP deaminase: AB3U99_16010.
  dCMP => Deoxycytidine. dCMP + H2O <=> Deoxycytidine + Orthophosphate (R01664, EC 3.1.3.5). Catalysed by 5'/3'-nucleotidase: surE; 5'-nucleotidase / UDP-sugar diphosphatase: AB3U99_05445.
  Deoxycytidine => dCMP. ATP + Deoxycytidine <=> ADP + dCMP (R01666, EC 2.7.1.74). Catalysed by deoxyadenosine/deoxycytidine kinase: AB3U99_00110.
  dCMP <=> dCDP. ATP + dCMP <=> ADP + dCDP (R01665, EC 2.7.4.25). Catalysed by CMP/dCMP kinase: cmk.
  2'-Deoxy-5-hydroxymethylcytidine-5'-diphosphate => 2'-Deoxy-5-hydroxymethylcytidine-5'-triphosphate. 2'-Deoxy-5-hydroxymethylcytidine-5'-diphosphate + ATP <=> 2'-Deoxy-5-hydroxymethylcytidine-5'-triphosphate + ADP (R00139, EC 2.7.4.6). Catalysed by nucleoside-diphosphate kinase: ndk.
  Deoxycytidine => Deoxyuridine. Deoxycytidine + H2O <=> Deoxyuridine + Ammonia (R02485, EC 3.5.4.5). Catalysed by cytidine deaminase: cdd (AB3U99_15850).
  Cytidine => CMP. GTP + Cytidine <=> GDP + CMP (R00517, EC 2.7.1.48). Catalysed by uridine kinase: udk.
  Cytidine => CMP. dATP + Cytidine <=> dADP + CMP (R01548). Catalysed by uridine kinase: udk.
  Cytidine => Uridine. Cytidine + H2O <=> Uridine + Ammonia (R01878, EC 3.5.4.5). Catalysed by cytidine deaminase: cdd.
  Cytidine => CMP. dGTP + Cytidine <=> dGDP + CMP (R02091). Catalysed by uridine kinase: udk.
  Cytidine => CMP. dCTP + Cytidine <=> dCDP + CMP (R02371). Catalysed by uridine kinase: udk.
  Cytidine => CMP. dUTP + Cytidine <=> dUDP + CMP (R02372). Catalysed by uridine kinase: udk.
  2',3'-Cyclic UMP => 3'-UMP. 2',3'-Cyclic UMP + H2O <=> 3'-UMP (R03538, EC 3.1.4.16). Catalysed by 2',3'-cyclic-nucleotide 2'-phosphodiesterase / 3'-nucleotidase: AB3U99_08730, AB3U99_13035; 2',3'-cyclic-nucleotide 2'-phosphodiesterase: AB3U99_10290.
  3'-UMP => Uridine. 3'-UMP + H2O <=> Uridine + Orthophosphate (R01877, EC 3.1.3.6). Catalysed by 2',3'-cyclic-nucleotide 2'-phosphodiesterase / 3'-nucleotidase: AB3U99_08730, AB3U99_13035; 5'/3'-nucleotidase: surE.
  2',3'-Cyclic CMP => 3'-CMP. 2',3'-Cyclic CMP + H2O <=> 3'-CMP (R03929, EC 3.1.4.16). Catalysed by 2',3'-cyclic-nucleotide 2'-phosphodiesterase / 3'-nucleotidase: AB3U99_08730, AB3U99_13035; 2',3'-cyclic-nucleotide 2'-phosphodiesterase: AB3U99_10290.
  3'-CMP => Cytidine. 3'-CMP + H2O <=> Cytidine + Orthophosphate (R02370, EC 3.1.3.6). Catalysed by 2',3'-cyclic-nucleotide 2'-phosphodiesterase / 3'-nucleotidase: AB3U99_08730, AB3U99_13035; 5'/3'-nucleotidase: surE.

Modules complete in this genome:
  Pyrimidine ribonucleotide biosynthesis, UMP => UDP/UTP,CDP/CTP (M00052)
  Deoxyribonucleotide biosynthesis, ADP/GDP/CDP/UDP => dATP/dGTP/dCTP/dUTP (M00053)
